Sulfur metabolism - Plantibacter sp. PA-3-X8
KEGG pathway plap00920
Organism: Plantibacter sp. PA-3-X8 (Prokaryotes > Bacteria > Actinomycetota > Plantibacter)
Derived from the reference map by orthology, which does not show that the pathway is active here.
Only part of this genome's gene assignments is listed here.
Class: Metabolism > Energy metabolism

Cysteine biosynthesis, serine => cysteine (module M00021, complete in this genome)
Step 1: L-Serine => O-Acetyl-L-serine. L-Serine + Acetyl-CoA <=> O-Acetyl-L-serine + CoA (R00586, EC 2.3.1.30). Catalysed by serine O-acetyltransferase: cysE (EAO79_16175).
Step 2: O-Acetyl-L-serine + Hydrogen sulfide => L-Cysteine. O-Acetyl-L-serine + Hydrogen sulfide <=> L-Cysteine + Acetate (R00897, EC 2.5.1.47). Catalysed by cysteine synthase: cysK (EAO79_16170).

Further reactions
* Sulfite <=> Hydrogen sulfide. Hydrogen sulfide + 3 NADP+ + 3 H2O <=> Sulfite + 3 NADPH + 3 H+ (R00858, EC 1.8.1.2). Catalysed by sulfite reductase (NADPH) flavoprotein alpha-component: EAO79_16960.
* O-Succinyl-L-homoserine + Hydrogen sulfide => Succinate + L-Homocysteine. O-Succinyl-L-homoserine + Hydrogen sulfide <=> L-Homocysteine + Succinate (R01288, EC 2.5.1.48). Catalysed by cystathionine gamma-synthase: EAO79_00075.
* Hydrogen sulfide => Polysulfide. n Hydrogen sulfide + n Quinone <=> Polysulfide + n Hydroquinone (R10152, EC 1.8.5.4). Catalysed by sulfide:quinone oxidoreductase: EAO79_02045.
* Thiosulfate => Sulfite. Thiosulfate + Cyanide ion <=> Sulfite + Thiocyanate (R01931, EC 2.8.1.1). Catalysed by thiosulfate/3-mercaptopyruvate sulfurtransferase: EAO79_10415, EAO79_10485, EAO79_13600.
* L-Homoserine => O-Succinyl-L-homoserine. Succinyl-CoA + L-Homoserine <=> CoA + O-Succinyl-L-homoserine (R01777, EC 2.3.1.46). Catalysed by homoserine O-acetyltransferase/O-succinyltransferase: EAO79_05190, EAO79_16390.
* Alkanesulfonate => Sulfite. Alkanesulfonate + Reduced FMN + Oxygen <=> Aldehyde + FMN + Sulfite + H2O (R07210, EC 1.14.14.5). Catalysed by FMN reductase: EAO79_15660.
* Methanesulfonic acid => Sulfite. Methanesulfonic acid + Reduced FMN + Oxygen <=> FMN + Sulfite + H2O + Formaldehyde (R10206, EC 1.14.14.34, 1.14.14.5). Catalysed by FMN reductase: EAO79_15660.

Other genes on the map
* EAO79_07660: ABC transporter ATP-binding protein [K15555; EC 7.6.2.14]

Modules complete in this genome
* Cysteine biosynthesis, serine => cysteine (M00021)
